One subsystem of 9597 (GEMsforTrophicLevels), a genome-scale metabolic model of Pan paniscus: 44 reactions and 17 genes.

1. HMR_7501
   chondroitin sulfate A (GalNAc4S-GlcA) proteoglycan + H2O -> [protein]-L-serine + chondroitin sulfate A (GalNAc4S-GlcA), free chain  (lysosome)

2. HMR_7502, EC 3.1.6.12
   chondroitin sulfate A (GalNAc4S-GlcA), free chain + H2O -> chondroitin sulfate A (GalNAc4S-GlcA), degradation product 1 + H+ + sulfate  (lysosome)
   Genes: ARSB

3. HMR_7504, EC 3.2.1.52
   chondroitin sulfate A (GalNAc4S-GlcA), degradation product 1 + H2O -> chondroitin sulfate A (GalNAc4S-GlcA), degradation product 2 + N-acetylgalactosamine  (lysosome)
   Genes: ENSPPAG00000037219 or HEXB or HEXD

4. HMR_7505, EC 3.2.1.31
   chondroitin sulfate A (GalNAc4S-GlcA), degradation product 2 + H2O -> chondroitin sulfate A (GalNAc4S-GlcA), degradation product 3 + glucuronate  (lysosome)
   Genes: GUSB or KL

5. HMR_7506, EC 3.1.6.12
   chondroitin sulfate A (GalNAc4S-GlcA), degradation product 3 + H2O -> chondroitin sulfate A (GalNAc4S-GlcA), degradation product 4 + H+ + sulfate  (lysosome)
   Genes: ARSB

6. HMR_7507, EC 3.2.1.35, 3.2.1.52
   chondroitin sulfate A (GalNAc4S-GlcA), degradation product 4 + H2O -> chondroitin sulfate A (GalNAc4S-GlcA), degradation product 5 + N-acetylgalactosamine  (lysosome)
   Genes: SPAM1 or HYAL2 or HYAL3 or ENSPPAG00000037219 or HYAL1 or HEXB or HEXD or LOC100979818

7. HMR_7508
   chondroitin sulfate A (GalNAc4S-GlcA), degradation product 5 + 4 H2O -> D-xylose + 2 galactose + glucuronate + H+ + sulfate  (lysosome)

8. HMR_7503, EC 3.2.1.35, 3.2.1.52
   chondroitin sulfate A (GalNAc4S-GlcA), free chain + 2 H2O -> chondroitin sulfate A (GalNAc4S-GlcA), degradation product 2 + H+ + N-acetylgalactosamine + sulfate  (lysosome)
   Genes: SPAM1 or HYAL2 or HYAL3 or ENSPPAG00000037219 or HYAL1 or HEXB or HEXD or LOC100979818

9. HMR_7513
   chondroitin sulfate B - dermatan sulfate (IdoA2S-GalNAc4S) proteoglycan + H2O -> [protein]-L-serine + chondroitin sulfate B - dermatan sulfate (IdoA2S-GalNAc4S), free chain  (lysosome)

10. HMR_7514, EC 3.1.6.12
   chondroitin sulfate B - dermatan sulfate (IdoA2S-GalNAc4S), free chain + H2O -> chondroitin sulfate B - dermatan sulfate (IdoA2S-GalNAc4S), degradation product 1 + H+ + sulfate  (lysosome)
   Genes: ARSB

11. HMR_7516, EC 3.2.1.52
   chondroitin sulfate B - dermatan sulfate (IdoA2S-GalNAc4S), degradation product 1 + H2O -> chondroitin sulfate B - dermatan sulfate (IdoA2S-GalNAc4S), degradation product 2 + N-acetylgalactosamine  (lysosome)
   Genes: ENSPPAG00000037219 or HEXB or HEXD

12. HMR_7517, EC 3.1.6.13
   chondroitin sulfate B - dermatan sulfate (IdoA2S-GalNAc4S), degradation product 2 + H2O -> chondroitin sulfate B - dermatan sulfate (IdoA2S-GalNAc4S), degradation product 3 + H+ + sulfate  (lysosome)
   Genes: IDS

13. HMR_7518, EC 3.2.1.76
   chondroitin sulfate B - dermatan sulfate (IdoA2S-GalNAc4S), degradation product 3 + H2O -> chondroitin sulfate A (GalNAc4S-GlcA), degradation product 3 + L-iduronic acid  (lysosome)
   Genes: IDUA

14. HMR_7515, EC 3.2.1.35, 3.2.1.52
   chondroitin sulfate B - dermatan sulfate (IdoA2S-GalNAc4S), free chain + 2 H2O -> chondroitin sulfate B - dermatan sulfate (IdoA2S-GalNAc4S), degradation product 2 + H+ + N-acetylgalactosamine + sulfate  (lysosome)
   Genes: SPAM1 or HYAL2 or HYAL3 or ENSPPAG00000037219 or HYAL1 or HEXB or HEXD or LOC100979818

15. HMR_7525
   chondroitin sulfate C (GalNAc6S-GlcA) proteoglycan + H2O -> [protein]-L-serine + chondroitin sulfate C (GalNAc6S-GlcA), free chain  (lysosome)

16. HMR_7526, EC 3.1.6.4, 3.2.1.18, 3.2.1.23, 3.4.16.5
   chondroitin sulfate C (GalNAc6S-GlcA), free chain + H2O -> chondroitin sulfate C (GalNAc6S-GlcA), degradation product 1 + H+ + sulfate  (lysosome)
   Genes: CTSA and GALNS and NEU1 and GLB1

17. HMR_7528, EC 3.2.1.52
   chondroitin sulfate C (GalNAc6S-GlcA), degradation product 1 + H2O -> chondroitin sulfate C (GalNAc6S-GlcA), degradation product 2 + N-acetylgalactosamine  (lysosome)
   Genes: ENSPPAG00000037219 or HEXB or HEXD

18. HMR_7529, EC 3.2.1.31
   chondroitin sulfate C (GalNAc6S-GlcA), degradation product 2 + H2O -> chondroitin sulfate C (GalNAc6S-GlcA), degradation product 3 + glucuronate  (lysosome)
   Genes: GUSB or KL

19. HMR_7530, EC 3.1.6.4, 3.2.1.18, 3.2.1.23, 3.4.16.5
   chondroitin sulfate C (GalNAc6S-GlcA), degradation product 3 + H2O -> chondroitin sulfate C (GalNAc6S-GlcA), degradation product 4 + H+ + sulfate  (lysosome)
   Genes: CTSA and GALNS and NEU1 and GLB1

20. HMR_7532, EC 3.2.1.52
   chondroitin sulfate C (GalNAc6S-GlcA), degradation product 4 + H2O -> chondroitin sulfate C (GalNAc6S-GlcA), degradation product 5 + N-acetylgalactosamine  (lysosome)
   Genes: ENSPPAG00000037219 or HEXB or HEXD

21. HMR_7533
   chondroitin sulfate C (GalNAc6S-GlcA), degradation product 5 + 4 H2O -> D-xylose + 2 galactose + glucuronate + H+ + sulfate  (lysosome)

22. HMR_7531, EC 3.2.1.52
   chondroitin sulfate C (GalNAc6S-GlcA), degradation product 3 + 2 H2O -> chondroitin sulfate C (GalNAc6S-GlcA), degradation product 5 + H+ + N-acetylgalactosamine + sulfate  (lysosome)
   Genes: ENSPPAG00000037219 or HEXB or HEXD

23. HMR_7527, EC 3.2.1.52
   chondroitin sulfate C (GalNAc6S-GlcA), free chain + 2 H2O -> chondroitin sulfate C (GalNAc6S-GlcA), degradation product 2 + H+ + N-acetylgalactosamine + sulfate  (lysosome)
   Genes: ENSPPAG00000037219 or HEXB or HEXD

24. HMR_7541
   chondroitin sulfate D (GlcNAc6S-GlcA2S) proteoglycan + H2O -> [protein]-L-serine + chondroitin sulfate D (GlcNAc6S-GlcA2S), free chain  (lysosome)

25. HMR_7542, EC 3.1.6.4, 3.2.1.18, 3.2.1.23, 3.4.16.5
   chondroitin sulfate D (GlcNAc6S-GlcA2S), free chain + H2O -> chondroitin sulfate D (GlcNAc6S-GlcA2S), degradation product 1 + H+ + sulfate  (lysosome)
   Genes: CTSA and GALNS and NEU1 and GLB1

26. HMR_7544, EC 3.2.1.52
   chondroitin sulfate D (GlcNAc6S-GlcA2S), degradation product 1 + H2O -> chondroitin sulfate D (GlcNAc6S-GlcA2S), degradation product 2 + N-acetylgalactosamine  (lysosome)
   Genes: ENSPPAG00000037219 or HEXB or HEXD

27. HMR_7545
   chondroitin sulfate D (GlcNAc6S-GlcA2S), degradation product 2 + H2O -> chondroitin sulfate D (GlcNAc6S-GlcA2S), degradation product 3 + H+ + sulfate  (lysosome)

28. HMR_7546, EC 3.2.1.31
   chondroitin sulfate D (GlcNAc6S-GlcA2S), degradation product 3 + H2O -> chondroitin sulfate D (GlcNAc6S-GlcA2S), degradation product 4 + glucuronate  (lysosome)
   Genes: GUSB or KL

29. HMR_7547, EC 3.1.6.4, 3.2.1.18, 3.2.1.23, 3.4.16.5
   chondroitin sulfate D (GlcNAc6S-GlcA2S), degradation product 4 + H2O -> chondroitin sulfate D (GlcNAc6S-GlcA2S), degradation product 5 + H+ + sulfate  (lysosome)
   Genes: CTSA and GALNS and NEU1 and GLB1

30. HMR_7549, EC 3.2.1.52
   chondroitin sulfate D (GlcNAc6S-GlcA2S), degradation product 5 + H2O -> chondroitin sulfate D (GlcNAc6S-GlcA2S), degradation product 6 + N-acetylgalactosamine  (lysosome)
   Genes: ENSPPAG00000037219 or HEXB or HEXD

31. HMR_7550
   chondroitin sulfate D (GlcNAc6S-GlcA2S), degradation product 6 + H2O -> chondroitin sulfate C (GalNAc6S-GlcA), degradation product 5 + H+ + sulfate  (lysosome)

32. HMR_7548, EC 3.2.1.52
   chondroitin sulfate D (GlcNAc6S-GlcA2S), degradation product 4 + 2 H2O -> chondroitin sulfate D (GlcNAc6S-GlcA2S), degradation product 6 + H+ + N-acetylgalactosamine + sulfate  (lysosome)
   Genes: ENSPPAG00000037219 or HEXB or HEXD

33. HMR_7543, EC 3.2.1.52
   chondroitin sulfate D (GlcNAc6S-GlcA2S), free chain + 2 H2O -> chondroitin sulfate D (GlcNAc6S-GlcA2S), degradation product 2 + H+ + N-acetylgalactosamine + sulfate  (lysosome)
   Genes: ENSPPAG00000037219 or HEXB or HEXD

34. HMR_7557
   chondroitin sulfate E (GalNAc4,6diS-GlcA) proteoglycan + H2O -> [protein]-L-serine + chondroitin sulfate E (GalNAc4,6diS-GlcA), free chain  (lysosome)

35. HMR_7558, EC 3.1.6.12
   chondroitin sulfate E (GalNAc4,6diS-GlcA), free chain + H2O -> chondroitin sulfate E (GalNAc4,6diS-GlcA), degradation product 1 + H+ + sulfate  (lysosome)
   Genes: ARSB

36. HMR_7560, EC 3.1.6.4, 3.2.1.18, 3.2.1.23, 3.4.16.5
   chondroitin sulfate E (GalNAc4,6diS-GlcA), degradation product 1 + H2O -> chondroitin sulfate E (GalNAc4,6diS-GlcA), degradation product 2 + H+ + sulfate  (lysosome)
   Genes: CTSA and GALNS and NEU1 and GLB1

37. HMR_7561, EC 3.2.1.52
   chondroitin sulfate E (GalNAc4,6diS-GlcA), degradation product 2 + H2O -> chondroitin sulfate E (GalNAc4,6diS-GlcA), degradation product 3 + N-acetylgalactosamine  (lysosome)
   Genes: ENSPPAG00000037219 or HEXB or HEXD

38. HMR_7562, EC 3.2.1.31
   chondroitin sulfate E (GalNAc4,6diS-GlcA), degradation product 3 + H2O -> chondroitin sulfate E (GalNAc4,6diS-GlcA), degradation product 4 + glucuronate  (lysosome)
   Genes: GUSB or KL

39. HMR_7563, EC 3.2.1.52
   chondroitin sulfate E (GalNAc4,6diS-GlcA), degradation product 4 + 3 H2O -> chondroitin sulfate E (GalNAc4,6diS-GlcA), degradation product 7 + 2 H+ + N-acetylgalactosamine + 2 sulfate  (lysosome)
   Genes: ENSPPAG00000037219 or HEXB or HEXD

40. HMR_7567
   chondroitin sulfate E (GalNAc4,6diS-GlcA), degradation product 7 + 5 H2O -> D-xylose + 2 galactose + glucuronate + 2 H+ + 2 sulfate  (lysosome)

41. HMR_7564, EC 3.1.6.12
   chondroitin sulfate E (GalNAc4,6diS-GlcA), degradation product 4 + H2O -> chondroitin sulfate E (GalNAc4,6diS-GlcA), degradation product 5 + H+ + sulfate  (lysosome)
   Genes: ARSB

42. HMR_7565, EC 3.4.16.5, 3.2.1.35, 3.1.6.4, 3.2.1.23
   chondroitin sulfate E (GalNAc4,6diS-GlcA), degradation product 5 + H2O -> chondroitin sulfate E (GalNAc4,6diS-GlcA), degradation product 6 + H+ + sulfate  (lysosome)
   Genes: SPAM1 or CTSA or GALNS or HYAL2 or HYAL3 or HYAL1 or GLB1 or LOC100979818

43. HMR_7566, EC 3.2.1.52
   chondroitin sulfate E (GalNAc4,6diS-GlcA), degradation product 6 + H2O -> chondroitin sulfate E (GalNAc4,6diS-GlcA), degradation product 7 + N-acetylgalactosamine  (lysosome)
   Genes: ENSPPAG00000037219 or HEXB or HEXD

44. HMR_7559, EC 3.2.1.35, 3.2.1.52
   chondroitin sulfate E (GalNAc4,6diS-GlcA), free chain + 3 H2O -> chondroitin sulfate E (GalNAc4,6diS-GlcA), degradation product 3 + 2 H+ + N-acetylgalactosamine + 2 sulfate  (lysosome)
   Genes: SPAM1 or HYAL2 or HYAL3 or ENSPPAG00000037219 or HYAL1 or HEXB or HEXD or LOC100979818

Subsystem: Chondroitin sulfate degradation